Organism: Pedobacter psychroterrae. Proteins placed by automatic annotation (unreviewed entries).

Sub-pathway: (R)-pantoate from 3-methyl-2-oxobutanoate
Step 1 of 2: 3-methyl-2-oxobutanoate hydroxymethyltransferase (EC 2.1.2.11). Genes: panB (EZ437_07195, A0A4R0NRH8)
  (6R)-5,10-methylene-5,6,7,8-tetrahydrofolate + 3-methyl-2-oxobutanoate + H2O = 2-dehydropantoate + (6S)-5,6,7,8-tetrahydrofolate [RHEA:11824]

Sub-pathway: beta-alanine from L-aspartate
Step 1 of 1: aspartate 1-decarboxylase (EC 4.1.1.11). Genes: panD (EZ437_04800, A0A4R0NW74)
  L-aspartate + H(+) = beta-alanine + CO2 [RHEA:19497]

Sub-pathway: (R)-pantothenate from (R)-pantoate and beta-alanine
Step 1 of 1: pantoate--beta-alanine ligase (AMP-forming) (EC 6.3.2.1). Genes: panC (EZ437_04795, A0A4R0NTM7)
  (R)-pantoate + beta-alanine + ATP = (R)-pantothenate + AMP + diphosphate + H(+) [RHEA:10912]

Pathway: (R)-pantothenate biosynthesis (cofactor biosynthesis) in Pedobacter psychroterrae.
